Transport, periplasmatic in Photorhabdus luminescens BA1 (part 1 of 2)
Subsystem of AGORA2 Photorhabdus luminescens BA1, a genome-scale metabolic model of Photorhabdus luminescens BA1, version 2.01. It holds 255 reactions.
Reactions are grouped by the subsystem they have in other AGORA2 strains.

1. meso-2,6-Diaminoheptanedioate diffusion extracellular to periplasm (26DAP_Mtex)
   meso-2,6-Diaminoheptanedioate [extracellular] <=> meso-2,6-Diaminoheptanedioate [periplasm]

2. meso-2,6-Diaminoheptanedioate transport via proton symport, reversible, periplasmatic (26DAPt2rpp)
   meso-2,6-Diaminoheptanedioate [periplasm] + proton [periplasm] <=> meso-2,6-Diaminoheptanedioate [cytoplasm] + proton [cytoplasm]

3. (3,4-dihydroxyphenyl)acetate diffusion extracellular to periplasm (34DHPHAtex)
   (3,4-dihydroxyphenyl)acetate [extracellular] <=> (3,4-dihydroxyphenyl)acetate [periplasm]

4. (3,4-dihydroxyphenyl)acetate transport in via proton symport reversible, periplasmatic (34DHPHAt2rpp)
   (3,4-dihydroxyphenyl)acetate [periplasm] + proton [periplasm] <=> (3,4-dihydroxyphenyl)acetate [cytoplasm] + proton [cytoplasm]

5. 3-Hydroxyphenylacetate diffusion extracellular to periplasm (3HPHACtex)
   3-Hydroxyphenylacetate [extracellular] <=> 3-Hydroxyphenylacetate [periplasm]

6. 3-Hydroxyphenylacetate transport in via proton symport reversible, periplasmatic (33HPHACt2rpp)
   3-Hydroxyphenylacetate [periplasm] + proton [periplasm] <=> 3-Hydroxyphenylacetate [cytoplasm] + proton [cytoplasm]

7. 4-hydroxyphenylacetate diffusion extracellular to periplasm (4HPHACtex)
   4-hydroxyphenylacetate [extracellular] <=> 4-hydroxyphenylacetate [periplasm]

8. hydroxyphenylacetate transport in via proton symporter, periplasmatic (HPACt2rpp)
   4-hydroxyphenylacetate [periplasm] + proton [periplasm] <=> 4-hydroxyphenylacetate [cytoplasm] + proton [cytoplasm]

9. N-acetyl-D-glucosamine diffusion extracellular to periplasm (ACGAMtex)
   N-acetyl-D-glucosamine [extracellular] <=> N-acetyl-D-glucosamine [periplasm]

10. N-Acetyl-D-glucosamine transport via PEP:Pyr PTS, periplasmatic (ACGAptspp)
   N-acetyl-D-glucosamine [periplasm] + Phosphoenolpyruvate [cytoplasm] => N-acetyl-D-glucosamine 6-phosphate(2-) [cytoplasm] + Pyruvate [cytoplasm]

11. acetate diffusion extracellular to periplasm (ACtex)
   Acetate [extracellular] <=> Acetate [periplasm]

12. acetate transporter, periplasmatic (ACtrpp)
   Acetate [periplasm] <=> Acetate [cytoplasm]

13. Adenosylcobalamin diffusion extracellular to periplasm (ADOCBLtex)
   Adenosylcobalamin [extracellular] <=> Adenosylcobalamin [periplasm]

14. Adenosylcobalamin transport via ABC system, periplasmatic (ADOCBLabcpp)
   Adenosylcobalamin [periplasm] + ATP [cytoplasm] + Water [cytoplasm] => Adenosylcobalamin [cytoplasm] + ADP [cytoplasm] + proton [cytoplasm] + hydrogenphosphate [cytoplasm]

15. L-alanyl-L-aspartate diffusion extracellular to periplasm (ALAASPtex)
   L-alanyl-L-aspartate [extracellular] <=> L-alanyl-L-aspartate [periplasm]

16. L-alanyl-L-aspartate transport via ABC system, periplasmatic (ALAASPabcpp)
   L-alanyl-L-aspartate [periplasm] + ATP [cytoplasm] + Water [cytoplasm] => ADP [cytoplasm] + L-alanyl-L-aspartate [cytoplasm] + proton [cytoplasm] + hydrogenphosphate [cytoplasm]

17. L-alanyl-L-glutamine diffusion extracellular to periplasm (ALAGLNtex)
   L-alanyl-L-glutamine [extracellular] <=> L-alanyl-L-glutamine [periplasm]

18. L-alanyl-L-glutamine transport via ABC system, periplasmatic (ALAGLNabcpp)
   L-alanyl-L-glutamine [periplasm] + ATP [cytoplasm] + Water [cytoplasm] => ADP [cytoplasm] + L-alanyl-L-glutamine [cytoplasm] + proton [cytoplasm] + hydrogenphosphate [cytoplasm]

19. L-alanyl-L-glutamate diffusion extracellular to periplasm (ALAGLUtex)
   L-alanyl-L-glutamate [extracellular] <=> L-alanyl-L-glutamate [periplasm]

20. L-alanyl-L-glutamate transport via ABC system, periplasmatic (ALAGLUabcpp)
   L-alanyl-L-glutamate [periplasm] + ATP [cytoplasm] + Water [cytoplasm] => ADP [cytoplasm] + L-alanyl-L-glutamate [cytoplasm] + proton [cytoplasm] + hydrogenphosphate [cytoplasm]

21. L-alanylglycine diffusion extracellular to periplasm (ALAGLYtex)
   L-alanylglycine [extracellular] <=> L-alanylglycine [periplasm]

22. L-alanylglycine transport via ABC system, periplasmatic (ALAGLYabcpp)
   L-alanylglycine [periplasm] + ATP [cytoplasm] + Water [cytoplasm] => ADP [cytoplasm] + L-alanylglycine [cytoplasm] + proton [cytoplasm] + hydrogenphosphate [cytoplasm]

23. L-alanyl-L-histidine diffusion extracellular to periplasm (ALAHIStex)
   L-alanyl-L-histidine [extracellular] <=> L-alanyl-L-histidine [periplasm]

24. L-alanyl-L-histidine transport via ABC system, periplasmatic (ALAHISabcpp)
   L-alanyl-L-histidine [periplasm] + ATP [cytoplasm] + Water [cytoplasm] => ADP [cytoplasm] + L-alanyl-L-histidine [cytoplasm] + proton [cytoplasm] + hydrogenphosphate [cytoplasm]

25. L-alanyl-L-leucine diffusion extracellular to periplasm (ALALEUtex)
   L-alanyl-L-leucine [extracellular] <=> L-alanyl-L-leucine [periplasm]

26. L-alanyl-L-leucine transport via ABC system, periplasmatic (ALALEUabcpp)
   L-alanyl-L-leucine [periplasm] + ATP [cytoplasm] + Water [cytoplasm] => ADP [cytoplasm] + L-alanyl-L-leucine [cytoplasm] + proton [cytoplasm] + hydrogenphosphate [cytoplasm]

27. L-alanyl-L-threonine diffusion extracellular to periplasm (ALATHRtex)
   L-alanyl-L-threonine [extracellular] <=> L-alanyl-L-threonine [periplasm]

28. L-alanyl-L-threonine transport via ABC system, periplasmatic (ALATHRabcpp)
   L-alanyl-L-threonine [periplasm] + ATP [cytoplasm] + Water [cytoplasm] => ADP [cytoplasm] + L-alanyl-L-threonine [cytoplasm] + proton [cytoplasm] + hydrogenphosphate [cytoplasm]

29. D-alanine diffusion extracellular to periplasm (ALA_Dtex)
   D-alanine [extracellular] <=> D-alanine [periplasm]

30. D-Alanine Transport via Proton Symport, periplasmatic (DALAt2rpp)
   D-alanine [periplasm] + proton [periplasm] <=> D-alanine [cytoplasm] + proton [cytoplasm]

31. Arbutin diffusion extracellular to periplasm (ARBTtex)
   Arbutin [extracellular] <=> Arbutin [periplasm]

32. arbutin transport via PEP:Pyr PTS, periplasmatic (ARBTptspp)
   Arbutin [periplasm] + Phosphoenolpyruvate [cytoplasm] => Arbutin 6-phosphate [cytoplasm] + Pyruvate [cytoplasm]

33. L-arginine diffusion extracellular to periplasm (ARG_Ltex)
   L-arginine [extracellular] <=> L-arginine [periplasm]

34. L-arginine transport via ABC system, periplasmatic (ARGabcpp), EC 3.6.3.21
   L-arginine [periplasm] + ATP [cytoplasm] + Water [cytoplasm] => ADP [cytoplasm] + L-arginine [cytoplasm] + proton [cytoplasm] + hydrogenphosphate [cytoplasm]

35. Y+Lat2 Utilized Transport, periplasmatic (r1667pp)
   L-arginine [periplasm] + Ornithine [cytoplasm] <=> L-arginine [cytoplasm] + Ornithine [periplasm]

36. Ornithine diffusion extracellular to periplasm (ORNtex)
   Ornithine [extracellular] <=> Ornithine [periplasm]

37. L-aspartate diffusion extracellular to periplasm (ASP_Ltex)
   L-aspartate [extracellular] <=> L-aspartate [periplasm]

38. L-aspartate transport via ABC system, periplasmatic (ASPabcpp), EC 3.6.3.21
   L-aspartate [periplasm] + ATP [cytoplasm] + Water [cytoplasm] => ADP [cytoplasm] + L-aspartate [cytoplasm] + proton [cytoplasm] + hydrogenphosphate [cytoplasm]

39. Aspartate transport via proton symport (2 H), periplasmatic (ASPt2_2pp)
   L-aspartate [periplasm] + 2 proton [periplasm] <=> L-aspartate [cytoplasm] + 2 proton [cytoplasm]

40. L-asparate transport via proton symport (3 H), periplasmatic (ASPt2_3pp)
   L-aspartate [periplasm] + 3 proton [periplasm] => L-aspartate [cytoplasm] + 3 proton [cytoplasm]

41. Biotin diffusion extracellular to periplasm (BTNtex)
   Biotin [extracellular] <=> Biotin [periplasm]

42. Biotin transport via ABC system, periplasmatic (BTNabcpp)
   ATP [cytoplasm] + Biotin [periplasm] + Water [cytoplasm] => ADP [cytoplasm] + Biotin [cytoplasm] + proton [cytoplasm] + hydrogenphosphate [cytoplasm]

43. calcium(2+) diffusion extracellular to periplasm (CA2tex), EC 3.6.3.8
   calcium(2+) [extracellular] <=> calcium(2+) [periplasm]

44. Calcium transport via proton antiport, irreversible, periplasmatic (CAt4ipp)
   calcium(2+) [periplasm] + proton [cytoplasm] => calcium(2+) [cytoplasm] + proton [periplasm]

45. Cob(I)alamin diffusion extracellular to periplasm (CBL1tex)
   Cob(I)alamin [extracellular] <=> Cob(I)alamin [periplasm]

46. Cob(1)alamin transport via ABC system, periplasmatic (CBL1abcpp), EC 3.6.3.33
   ATP [cytoplasm] + Cob(I)alamin [periplasm] + Water [cytoplasm] => ADP [cytoplasm] + Cob(I)alamin [cytoplasm] + proton [cytoplasm] + hydrogenphosphate [cytoplasm]

47. Cob(II)alamin diffusion extracellular to periplasm (CBL2tex)
   Cob(II)alamin [extracellular] <=> Cob(II)alamin [periplasm]

48. Cob(II)alamin transport via ABC system, periplasmatic (CBL2abcpp)
   ATP [cytoplasm] + Cob(II)alamin [periplasm] + Water [cytoplasm] => ADP [cytoplasm] + Cob(II)alamin [cytoplasm] + proton [cytoplasm] + hydrogenphosphate [cytoplasm]

49. cadmium transport out via ABC system, periplasmatic (CD2abc1pp)
   ATP [cytoplasm] + Cadmium [cytoplasm] + Water [cytoplasm] => ADP [cytoplasm] + Cadmium [periplasm] + proton [cytoplasm] + hydrogenphosphate [cytoplasm]

50. Cadmium diffusion extracellular to periplasm (CD2tex)
   Cadmium [extracellular] <=> Cadmium [periplasm]

51. L-cysteinylglycine diffusion extracellular to periplasm (CGLYtex)
   L-cysteinylglycine [extracellular] <=> L-cysteinylglycine [periplasm]

52. L-cysteinylglycine transport via ABC system, periplasmatic (CGLYabcpp)
   ATP [cytoplasm] + L-cysteinylglycine [periplasm] + Water [cytoplasm] => ADP [cytoplasm] + L-cysteinylglycine [cytoplasm] + proton [cytoplasm] + hydrogenphosphate [cytoplasm]

53. Citrate diffusion extracellular to periplasm (CITtex)
   Citrate [extracellular] <=> Citrate [periplasm]

54. iron (III) dicitrate transport via ABC system, periplasmatic (FEDCabcpp)
   ATP [cytoplasm] + 2 Citrate [periplasm] + Fe3+ [periplasm] + Water [cytoplasm] => ADP [cytoplasm] + 2 Citrate [cytoplasm] + Fe3+ [cytoplasm] + proton [cytoplasm] + hydrogenphosphate [cytoplasm]

55. Chloride diffusion extracellular to periplasm (CLtex)
   Chloride [extracellular] <=> Chloride [periplasm]

56. Major Facilitator(MFS) TCDB:2.A.1.14.6, periplasmatic (r2137pp)
   Chloride [periplasm] <=> Chloride [cytoplasm]

57. carbon dioxide diffusion extracellular to periplasm (CO2tex)
   Carbon dioxide [extracellular] <=> Carbon dioxide [periplasm]

58. CO2 Transporter via Diffusion, periplasmatic (CO2tpp)
   Carbon dioxide [periplasm] <=> Carbon dioxide [cytoplasm]

59. Co2+ diffusion extracellular to periplasm (COBALT2tex)
   Co2+ [extracellular] <=> Co2+ [periplasm]

60. cobalt transport in/out via permease (no H+), periplasmatic (COBALTt5pp)
   Co2+ [cytoplasm] <=> Co2+ [periplasm]

61. Cu2+ diffusion extracellular to periplasm (CU2tex)
   Cu2+ [extracellular] <=> Cu2+ [periplasm]

62. Copper transport via ABC system, periplasmatic (Cuabcpp)
   ATP [cytoplasm] + Cu2+ [periplasm] + Water [cytoplasm] => ADP [cytoplasm] + Cu2+ [cytoplasm] + proton [cytoplasm] + hydrogenphosphate [cytoplasm]

63. Copper export via ATPase, periplasmatic (Cut1pp)
   ATP [cytoplasm] + Cu2+ [cytoplasm] + Water [cytoplasm] => ADP [cytoplasm] + Cu2+ [periplasm] + proton [cytoplasm] + hydrogenphosphate [cytoplasm]

64. Cytidine diffusion extracellular to periplasm (CYTDtex)
   Cytidine [extracellular] <=> Cytidine [periplasm]

65. Cytidine Transport in via Proton Symport, Reversible, periplasmatic (CYTDt2rpp)
   Cytidine [periplasm] + proton [periplasm] <=> Cytidine [cytoplasm] + proton [cytoplasm]

66. laurate diffusion extracellular to periplasm (DDCAtex)
   laurate [extracellular] <=> laurate [periplasm]

67. Fatty acid (dodecanoate) transport via facilitated irreversible diffusion, periplasmatic (DDCAtpp)
   laurate [periplasm] <=> laurate [cytoplasm]

68. 2-deoxy-D-ribose diffusion extracellular to periplasm (DRIBtex)
   2-deoxy-D-ribose [extracellular] <=> 2-deoxy-D-ribose [periplasm]

69. Deoxyribose transport via ABC system, periplasmatic (DRIBabcpp)
   ATP [cytoplasm] + 2-deoxy-D-ribose [periplasm] + Water [cytoplasm] => ADP [cytoplasm] + 2-deoxy-D-ribose [cytoplasm] + proton [cytoplasm] + hydrogenphosphate [cytoplasm]

70. Fe2+ diffusion extracellular to periplasm (FE2tex)
   Fe2+ [extracellular] <=> Fe2+ [periplasm]

71. iron (II) transport via ABC system, periplasmatic (FE2abcpp)
   ATP [cytoplasm] + Fe2+ [periplasm] + Water [cytoplasm] => ADP [cytoplasm] + Fe2+ [cytoplasm] + proton [cytoplasm] + hydrogenphosphate [cytoplasm]

72. Fe3+ diffusion extracellular to periplasm (FE3tex)
   Fe3+ [extracellular] <=> Fe3+ [periplasm]

73. iron (III) transport via ABC system, periplasmatic (FE3abcpp), EC 3.6.3.30
   ATP [cytoplasm] + Fe3+ [periplasm] + Water [cytoplasm] => ADP [cytoplasm] + Fe3+ [cytoplasm] + proton [cytoplasm] + hydrogenphosphate [cytoplasm]

74. Folate diffusion extracellular to periplasm (FOLtex)
   Folate [extracellular] <=> Folate [periplasm]

75. FOLt, periplasmatic (FOLtpp)
   Folate [periplasm] + proton [periplasm] <=> Folate [cytoplasm] + proton [cytoplasm]

76. Formate diffusion extracellular to periplasm (FORtex)
   Formate [extracellular] <=> Formate [periplasm]

77. formate transport in via proton symport, periplasmatic (FORt2rpp)
   Formate [periplasm] + proton [periplasm] <=> Formate [cytoplasm] + proton [cytoplasm]

78. D-Fructose diffusion extracellular to periplasm (FRUtex)
   D-Fructose [extracellular] <=> D-Fructose [periplasm]

79. D-fructose transport via PEP:Pyr PTS, periplasmatic (FRUptspp)
   D-Fructose [periplasm] + Phosphoenolpyruvate [cytoplasm] => D-Fructose 1-phosphate [cytoplasm] + Pyruvate [cytoplasm]

80. Fumarate diffusion extracellular to periplasm (FUMtex)
   Fumarate [extracellular] <=> Fumarate [periplasm]

81. Fumarate transport via proton symport (2 H), periplasmatic (FUMt2_2pp)
   Fumarate [periplasm] + 2 proton [periplasm] => Fumarate [cytoplasm] + 2 proton [cytoplasm]

82. Fumarate transport via diffusion, periplasmatic (FUMtpp)
   Fumarate [cytoplasm] <=> Fumarate [periplasm]

83. galactitol diffusion extracellular to periplasm (GALTtex)
   galactitol [extracellular] <=> galactitol [periplasm]

84. Galactitol transport via PEP:Pyr PTS, periplasmatic (GALTptspp)
   galactitol [periplasm] + Phosphoenolpyruvate [cytoplasm] => Galactitol 1-phosphate [cytoplasm] + Pyruvate [cytoplasm]

85. D-Glucosamine diffusion extracellular to periplasm (GAMtex)
   D-Glucosamine [extracellular] <=> D-Glucosamine [periplasm]

86. D-glucosamine transport via PEP:Pyr PTS, periplasmatic (GAMptspp)
   D-Glucosamine [periplasm] + Phosphoenolpyruvate [cytoplasm] => D-Glucosamine 6-phosphate [cytoplasm] + Pyruvate [cytoplasm]

87. D-glucose diffusion extracellular to periplasm (GLC_Dtex)
   D-glucose [extracellular] <=> D-glucose [periplasm]

88. D-glucose transport via ABC system, periplasmatic (GLCabcpp), EC 3.6.3.17
   ATP [cytoplasm] + D-glucose [periplasm] + Water [cytoplasm] => ADP [cytoplasm] + D-glucose [cytoplasm] + proton [cytoplasm] + hydrogenphosphate [cytoplasm]

89. D-glucose transport via PEP:Pyr PTS, periplasmatic (GLCptspp)
   D-glucose [periplasm] + Phosphoenolpyruvate [cytoplasm] => D-Glucose 6-phosphate [cytoplasm] + Pyruvate [cytoplasm]

90. L-glutamate diffusion extracellular to periplasm (GLU_Ltex)
   L-glutamate [extracellular] <=> L-glutamate [periplasm]

91. L-glutamate transport via ABC system, periplasmatic (GLUabcpp), EC 3.6.3.21
   ATP [cytoplasm] + L-glutamate [periplasm] + Water [cytoplasm] => ADP [cytoplasm] + L-glutamate [cytoplasm] + proton [cytoplasm] + hydrogenphosphate [cytoplasm]

92. Na+/glutamate symport (reversible), periplasmatic (GLUt4rpp)
   L-glutamate [periplasm] + Sodium [periplasm] <=> L-glutamate [cytoplasm] + Sodium [cytoplasm]

93. Glycyl-L-asparagine diffusion extracellular to periplasm (GLYASNtex)
   Glycyl-L-asparagine [extracellular] <=> Glycyl-L-asparagine [periplasm]

94. Glycyl-L-asparagine transport via ABC system, periplasmatic (GLYASNabcpp)
   ATP [cytoplasm] + Glycyl-L-asparagine [periplasm] + Water [cytoplasm] => ADP [cytoplasm] + Glycyl-L-asparagine [cytoplasm] + proton [cytoplasm] + hydrogenphosphate [cytoplasm]

95. Glycyl-L-aspartate diffusion extracellular to periplasm (GLYASPtex)
   Glycyl-L-aspartate [extracellular] <=> Glycyl-L-aspartate [periplasm]

96. Glycyl-L-aspartate transport via ABC system, periplasmatic (GLYASPabcpp)
   ATP [cytoplasm] + Glycyl-L-aspartate [periplasm] + Water [cytoplasm] => ADP [cytoplasm] + Glycyl-L-aspartate [cytoplasm] + proton [cytoplasm] + hydrogenphosphate [cytoplasm]

97. glycine betaine diffusion extracellular to periplasm (GLYBtex)
   glycine betaine [extracellular] <=> glycine betaine [periplasm]

98. Glycine betaine transport via ABC system, periplasmatic (GLYBabcpp)
   ATP [cytoplasm] + glycine betaine [periplasm] + Water [cytoplasm] => ADP [cytoplasm] + glycine betaine [cytoplasm] + proton [cytoplasm] + hydrogenphosphate [cytoplasm]

99. Glycerol 3-phosphate diffusion extracellular to periplasm (GLYC3Ptex)
   Glycerol 3-phosphate [extracellular] <=> Glycerol 3-phosphate [periplasm]

100. glycerol-3-phosphate transport in via proton symport, periplasmatic (GLYC3Ptpp)
   Glycerol 3-phosphate [periplasm] + proton [periplasm] <=> Glycerol 3-phosphate [cytoplasm] + proton [cytoplasm]

101. Gly-Cys diffusion extracellular to periplasm (GLYCYStex)
   Gly-Cys [extracellular] <=> Gly-Cys [periplasm]

102. Gly-Cys ABC transporter, periplasmatic (GLYCYSabcpp)
   ATP [cytoplasm] + Gly-Cys [periplasm] + Water [cytoplasm] => ADP [cytoplasm] + Gly-Cys [cytoplasm] + proton [cytoplasm] + hydrogenphosphate [cytoplasm]

103. Glycerol diffusion extracellular to periplasm (GLYCtex)
   Glycerol [extracellular] <=> Glycerol [periplasm]

104. Glycerol Transport via Channel, periplasmatic (GLYCtpp)
   Glycerol [cytoplasm] <=> Glycerol [periplasm]

105. Glycyl-L-glutamine diffusion extracellular to periplasm (GLYGLNtex)
   Glycyl-L-glutamine [extracellular] <=> Glycyl-L-glutamine [periplasm]

106. Glycyl-L-glutamine transport via ABC system, periplasmatic (GLYGLNabcpp)
   ATP [cytoplasm] + Glycyl-L-glutamine [periplasm] + Water [cytoplasm] => ADP [cytoplasm] + Glycyl-L-glutamine [cytoplasm] + proton [cytoplasm] + hydrogenphosphate [cytoplasm]

107. Glycyl-L-glutamate diffusion extracellular to periplasm (GLYGLUtex)
   Glycyl-L-glutamate [extracellular] <=> Glycyl-L-glutamate [periplasm]

108. Glycyl-L-glutamate transport via ABC system, periplasmatic (GLYGLUabcpp)
   ATP [cytoplasm] + Glycyl-L-glutamate [periplasm] + Water [cytoplasm] => ADP [cytoplasm] + Glycyl-L-glutamate [cytoplasm] + proton [cytoplasm] + hydrogenphosphate [cytoplasm]

109. Glycylleucine diffusion extracellular to periplasm (GLYLEUtex)
   Glycylleucine [extracellular] <=> Glycylleucine [periplasm]

110. Transport of Glycylleucine by the Apical Pept1 Amino Acid Transporters, periplasmatic (GLYLEUPEPT1tcpp)
   Glycylleucine [periplasm] + proton [periplasm] => Glycylleucine [cytoplasm] + proton [cytoplasm]

111. Glycyl-L-methionine diffusion extracellular to periplasm (GLYMETtex)
   Glycyl-L-methionine [extracellular] <=> Glycyl-L-methionine [periplasm]

112. Glycyl-L-methionine transport via ABC system, periplasmatic (GLYMETabcpp)
   ATP [cytoplasm] + Glycyl-L-methionine [periplasm] + Water [cytoplasm] => ADP [cytoplasm] + Glycyl-L-methionine [cytoplasm] + proton [cytoplasm] + hydrogenphosphate [cytoplasm]

113. Glycylphenylalanine diffusion extracellular to periplasm (GLYPHEtex)
   Glycylphenylalanine [extracellular] <=> Glycylphenylalanine [periplasm]

114. Glycyl-L-phenylalanine transport via ABC system, periplasmatic (GLYPHEabcpp)
   ATP [cytoplasm] + Glycylphenylalanine [periplasm] + Water [cytoplasm] => ADP [cytoplasm] + Glycylphenylalanine [cytoplasm] + proton [cytoplasm] + hydrogenphosphate [cytoplasm]

115. Glycylproline diffusion extracellular to periplasm (GLYPROtex)
   Glycylproline [extracellular] <=> Glycylproline [periplasm]

116. Glycyl-L-proline transport via ABC system, periplasmatic (GLYPROabcpp)
   ATP [cytoplasm] + Glycylproline [periplasm] + Water [cytoplasm] => ADP [cytoplasm] + Glycylproline [cytoplasm] + proton [cytoplasm] + hydrogenphosphate [cytoplasm]

117. Glycyl-L-tyrosine diffusion extracellular to periplasm (GLYTYRtex)
   Glycyl-L-tyrosine [extracellular] <=> Glycyl-L-tyrosine [periplasm]

118. Glycyl-L-tyrosine transport via ABC system, periplasmatic (GLYTYRabcpp)
   ATP [cytoplasm] + Glycyl-L-tyrosine [periplasm] + Water [cytoplasm] => ADP [cytoplasm] + Glycyl-L-tyrosine [cytoplasm] + proton [cytoplasm] + hydrogenphosphate [cytoplasm]

119. Glycine diffusion extracellular to periplasm (GLYtex)
   Glycine [extracellular] <=> Glycine [periplasm]

120. Glycine Reversible Transport via Proton Symport, periplasmatic (GLYt2rpp)
   Glycine [periplasm] + proton [periplasm] <=> Glycine [cytoplasm] + proton [cytoplasm]

121. Water diffusion extracellular to periplasm (H2Otex)
   Water [extracellular] <=> Water [periplasm]

122. H2O Transport via Diffusion, periplasmatic (H2Otpp)
   Water [periplasm] <=> Water [cytoplasm]

123. Hexadecanoate (n-C16:0) diffusion extracellular to periplasm (HDCAtex)
   Hexadecanoate (n-C16:0) [extracellular] <=> Hexadecanoate (n-C16:0) [periplasm]

124. Hexadecanoate transport via proton symport, periplasmatic (HDCAt2pp)
   proton [periplasm] + Hexadecanoate (n-C16:0) [periplasm] => proton [cytoplasm] + Hexadecanoate (n-C16:0) [cytoplasm]